Organism: Microbacterium ginsengisoli. Proteins placed by automatic annotation (unreviewed entries).

Other members. Genes: lspA_2 (RR49_00927, A0A0F0LW49), lspA_3 (RR49_01290, A0A0F0LW82), lspA_1 (RR49_00600, A0A0F0LZS8)

Pathway: lipoprotein biosynthesis (signal peptide cleavage) (protein modification) in Microbacterium ginsengisoli.
